Organism: Thermus arciformis. Proteins placed by automatic annotation (unreviewed entries).

Member: phosphatidylglycerol--prolipoprotein diacylglyceryl transferase (EC 2.5.1.145). Genes: lgt (SAMN04488243_11023, A0A1G7FQK7)
  L-cysteinyl-[prolipoprotein] + a 1,2-diacyl-sn-glycero-3-phospho-(1'-sn-glycerol) = an S-1,2-diacyl-sn-glyceryl-L-cysteinyl-[prolipoprotein] + sn-glycerol 1-phosphate + H(+) [RHEA:56712]

Pathway: lipoprotein biosynthesis (diacylglyceryl transfer) (protein modification) in Thermus arciformis.
